Abscisic acid (ABA) mediated signaling

Organism: Solanum tuberosum
Source: Plant Reactome R-STU-3899351; GO: abscisic acid-activated signaling pathway (GO:0009738)

Inferred computationally, by protein orthology, from the curated rice pathway; names of forms and residue numbers follow that pathway's proteins.

Part of: ABA biosynthesis and mediated signaling; Response to Drought; HSFA7/ HSFA6B-regulatory network-induced by drought and ABA.; Response to salinity

Steps (the source gives no order; links and order are inferred where one step's product is used by another):

Step 1: SnRK2 + ATP => phospho-SnRK2 + ADP
Equation: ATP + SnRK2.3 -> ADP + phospho-PGSC0003DMG400025895 (SnRK2.3)
Takes place in: cytosol
Catalyst: SnRK2.3, protein kinase activity
Where:
  phospho-PGSC0003DMG400025895 (SnRK2.3): with phosphorylated residue
Next: step 3

Step 2: CPK6-like + 6 Ca++ -> activated CPK6-like
Equation: 4 Ca2+ + PGSC0003DMG400016820 -> Activated CPK6 like
Takes place in: cytosol
Inhibited by: PP2C
Where:
  Activated CPK6 like = complex of 4 Ca2+, PGSC0003DMG400016820
  PP2C = any of Homologues of PP2C-30, Homologues of PP2C-like
  Homologues of PP2C-30 = any of LOC102596252, LOC102601835, LOC102599348
  Homologues of PP2C-like = any of LOC102591856, LOC102579707, LOC102593313
Next: step 3

Step 3: SLAC1-like + ATP => phospho-SLAC1-like + ATP
Equation: ATP [cytosol] + LOC102583824 [plasma membrane] -> ADP [cytosol] + phospho-PGSC0003DMG400003917 (LOC102583824) [plasma membrane]
Catalyst: phospho-PGSC0003DMG400025895 (SnRK2.3) [cytosol], protein kinase activity
Positive regulators: Activated CPK6 like [cytosol]
Where:
  phospho-PGSC0003DMG400003917 (LOC102583824): with phosphorylated residue

Step 4: PP2C and SAPK8 form an PP2C:SAPK8 complex
Equation: PP2C + SnRK2.3 -> PP2C:SnRK2 heterodimer
Takes place in: cytosol
Where:
  PP2C:SnRK2 heterodimer = complex of PP2C, SnRK2.3

Step 5: KAT1-like + ATP -> phospho-KAT1-like + ADP
Equation: Homologues of KAT1 like [plasma membrane] + ATP [cytosol] -> ADP [cytosol] + Homologues of phospho KAT1 like [plasma membrane]
Where:
  Homologues of KAT1 like = any of LOC102602870, KST1
  Homologues of phospho KAT1 like = any of phospho-PGSC0003DMG400009648 (LOC102602870), phospho-PGSC0003DMG400021091 (KST1)
  phospho-PGSC0003DMG400009648 (LOC102602870): with phosphorylated residue
  phospho-PGSC0003DMG400021091 (KST1): with phosphorylated residue

Genes (11): KST1, LOC102579707, LOC102583824, LOC102591856, LOC102593313, LOC102596252, LOC102599348, LOC102601835, LOC102602870, PGSC0003DMG400016820, SnRK2.3